# Novobiocin biosynthesis - Pedobacter steynii
KEGG pathway psty00401
Organism: Pedobacter steynii (Prokaryotes > Bacteria > Bacteroidota > Pedobacter)
The steps and any description are KEGG's general ones. This genome's genes are matched to them by orthology.
Class: Metabolism > Biosynthesis of other secondary metabolites

Reactions
  L-Tyrosine <=> 3-(4-Hydroxyphenyl)pyruvate. L-Tyrosine + 2-Oxoglutarate <=> 3-(4-Hydroxyphenyl)pyruvate + L-Glutamate (R00734, EC 2.6.1.1, 2.6.1.9). Catalysed by aspartate aminotransferase: BFS30_18455, BFS30_05795, BFS30_01690; histidinol-phosphate aminotransferase: BFS30_14930.
